Ubiquinone biosynthesis in Roseibium album

Class: Cofactor biosynthesis. Proteins placed by automatic annotation (unreviewed entries).

Member: 4-hydroxybenzoate polyprenyltransferase (EC 2.5.1.39). Genes: ubiA (LA5096_03316, A0A0M6ZHP8)
  all-trans-octaprenyl diphosphate + 4-hydroxybenzoate = 4-hydroxy-3-(all-trans-octaprenyl)benzoate + diphosphate [RHEA:27782]
Member: 2-methoxy-6-polyprenyl-1,4-benzoquinol methylase (EC 2.1.1.201); demethylmenaquinone methyltransferase (EC 2.1.1.163). Genes: ubiE_2 (LA5096_01498, A0A0M6ZZ48)
  a 2-methoxy-6-(all-trans-polyprenyl)benzene-1,4-diol + S-adenosyl-L-methionine = a 5-methoxy-2-methyl-3-(all-trans-polyprenyl)benzene-1,4-diol + S-adenosyl-L-homocysteine + H(+) [RHEA:28286]
  a 2-demethylmenaquinol + S-adenosyl-L-methionine = a menaquinol + S-adenosyl-L-homocysteine + H(+) [RHEA:42640]
Member: 3-demethylubiquinol 3-O-methyltransferase (EC 2.1.1.64); 2-polyprenyl-6-hydroxyphenol methylase (EC 2.1.1.222). Genes: ubiG (LA5096_00754, A0A0M6ZVL5)
  a 3-demethylubiquinol + S-adenosyl-L-methionine = a ubiquinol + S-adenosyl-L-homocysteine + H(+) [RHEA:44380]
  a 3-(all-trans-polyprenyl)benzene-1,2-diol + S-adenosyl-L-methionine = a 2-methoxy-6-(all-trans-polyprenyl)phenol + S-adenosyl-L-homocysteine + H(+) [RHEA:31411]
Other members. Genes: ubiB_1 (LA5096_01499, A0A0M6ZG20), ubiF_1 (LA5096_01225, A0A0M6ZVJ5), ubiF_2 (LA5096_05376, A0A0M7ATW6)
